Protein glycosylation in Hesseltinella vesiculosa

Class: Protein modification. Proteins placed by automatic annotation (unreviewed entries).

Member: UDP-N-acetylglucosamine--dolichyl-phosphate N-acetylglucosaminephosphotransferase (EC 2.7.8.15). Genes: DM01DRAFT_1307740 (A0A1X2GDN6)
  a di-trans,poly-cis-dolichyl phosphate + UDP-N-acetyl-alpha-D-glucosamine = an N-acetyl-alpha-D-glucosaminyl-diphospho-di-trans,poly-cis-dolichol + UMP [RHEA:13289]
Member: dolichyldiphosphatase (EC 3.6.1.43). Genes: DM01DRAFT_1365180 (A0A1X2GXV3)
  a di-trans,poly-cis-dolichyl diphosphate + H2O = a di-trans,poly-cis-dolichyl phosphate + phosphate + H(+) [RHEA:14385]
Member: dolichyl-phosphate-mannose--protein mannosyltransferase (EC 2.4.1.109). Genes: DM01DRAFT_352085 (A0A1X2G6S0), DM01DRAFT_1394676 (A0A1X2GA66), DM01DRAFT_1037404 (A0A1X2GIE7), DM01DRAFT_1037403 (A0A1X2GIL5), DM01DRAFT_1335453 (A0A1X2GJK3), DM01DRAFT_1334224 (A0A1X2GND0)
  a di-trans,poly-cis-dolichyl beta-D-mannosyl phosphate + L-seryl-[protein] = 3-O-(alpha-D-mannosyl)-L-seryl-[protein] + a di-trans,poly-cis-dolichyl phosphate + H(+) [RHEA:17377]
  a di-trans,poly-cis-dolichyl beta-D-mannosyl phosphate + L-threonyl-[protein] = 3-O-(alpha-D-mannosyl)-L-threonyl-[protein] + a di-trans,poly-cis-dolichyl phosphate + H(+) [RHEA:53396]
Member: dolichyl-phosphate beta-D-mannosyltransferase (EC 2.4.1.83). Genes: DM01DRAFT_1361716 (A0A1X2GR45)
  a di-trans,poly-cis-dolichyl phosphate + GDP-alpha-D-mannose = a di-trans,poly-cis-dolichyl beta-D-mannosyl phosphate + GDP [RHEA:21184]
Member: dolichyl-diphosphooligosaccharide--protein glycotransferase (EC 2.4.99.18). Genes: DM01DRAFT_1379933 (A0A1X2GVM8)
  a di-trans,poly-cis-dolichyl diphosphooligosaccharide + L-asparaginyl-[protein] = N(4)-(oligosaccharide-(1->4)-N-acetyl-beta-D-glucosaminyl-(1->4)-N-acetyl-beta-D-glucosaminyl)-L-asparaginyl-[protein] + a di-trans,poly-cis-dolichyl diphosphate + H(+) [RHEA:22980]
Member: GDP-Man:Man1GlcNAc2-PP-dolichol alpha-1,3-mannosyltransferase (EC 2.4.1.132); GDP-Man:Man2GlcNAc2-PP-dolichol alpha-1,6-mannosyltransferase (EC 2.4.1.257). Genes: DM01DRAFT_1299977 (A0A1X2GTB4)
  a beta-D-Man-(1->4)-beta-D-GlcNAc-(1->4)-alpha-D-GlcNAc-diphospho-di-trans,poly-cis-dolichol + GDP-alpha-D-mannose = an alpha-D-Man-(1->3)-beta-D-Man-(1->4)-beta-D-GlcNAc-(1->4)-alpha-D-GlcNAc-diphospho-di-trans,poly-cis-dolichol + GDP + H(+) [RHEA:29515]
  an alpha-D-Man-(1->3)-beta-D-Man-(1->4)-beta-D-GlcNAc-(1->4)-alpha-D-GlcNAc-diphospho-di-trans,poly-cis-dolichol + GDP-alpha-D-mannose = an alpha-D-Man-(1->3)-[alpha-D-Man-(1->6)]-beta-D-Man-(1->4)-beta-D-GlcNAc-(1->4)-alpha-D-GlcNAc-diphospho-di-trans,poly-cis-dolichol + GDP + H(+) [RHEA:29519]
Member: dolichyl-P-Man:Man5GlcNAc2-PP-dolichol alpha-1,3-mannosyltransferase (EC 2.4.1.258). Genes: DM01DRAFT_1382525 (A0A1X2GKW8)
  an alpha-D-Man-(1->2)-alpha-D-Man-(1->2)-alpha-D-Man-(1->3)-[alpha-D-Man-(1->6)]-beta-D-Man-(1->4)-beta-D-GlcNAc-(1->4)-alpha-D-GlcNAc-diphospho-di-trans,poly-cis-dolichol + a di-trans,poly-cis-dolichyl beta-D-mannosyl phosphate = an alpha-D-Man-(1->2)-alpha-D-Man-(1->2)-alpha-D-Man-(1->3)-[alpha-D-Man-(1->3)-alpha-D-Man-(1->6)]-beta-D-Man-(1->4)-beta-D-GlcNAc-(1->4)-alpha-D-GlcNAc-diphospho-di-trans,poly-cis-dolichol + a di-trans,poly-cis-dolichyl phosphate + H(+) [RHEA:29527]
Member: dolichyl-P-Man:Man7GlcNAc2-PP-dolichol alpha-1,6-mannosyltransferase (EC 2.4.1.260). Genes: DM01DRAFT_1259294 (A0A1X2GES5)
  an alpha-D-Man-(1->2)-alpha-D-Man-(1->2)-alpha-D-Man-(1->3)-[alpha-D-Man-(1->2)-alpha-D-Man-(1->3)-alpha-D-Man-(1->6)]-beta-D-Man-(1->4)-beta-D-GlcNAc-(1->4)-alpha-D-GlcNAc-diphospho-di-trans,poly-cis-dolichol + a di-trans,poly-cis-dolichyl beta-D-mannosyl phosphate = an alpha-D-Man-(1->2)-alpha-D-Man-(1->2)-alpha-D-Man-(1->3)-[alpha-D-Man-(1->2)-alpha-D-Man-(1->3)-[alpha-D-Man-(1->6)]-alpha-D-Man-(1->6)]-beta-D-Man-(1->4)-beta-D-GlcNAc-(1->4)-alpha-D-GlcNAc-diphospho-di-trans,poly-cis-dolichol + a di-trans,poly-cis-dolichyl phosphate + H(+) [RHEA:29535]
Member: dolichyl-P-Glc:Glc1Man9GlcNAc2-PP-dolichol alpha-1,3-glucosyltransferase (EC 2.4.1.265). Genes: DM01DRAFT_1336620 (A0A1X2GFW7)
  an alpha-D-Glc-(1->3)-alpha-D-Man-(1->2)-alpha-D-Man-(1->2)-alpha-D-Man-(1->3)-[alpha-D-Man-(1->2)-alpha-D-Man-(1->3)-[alpha-D-Man-(1->2)-alpha-D-Man-(1->6)]-alpha-D-Man-(1->6)]-beta-D-Man-(1->4)-beta-D-GlcNAc-(1->4)-alpha-D-GlcNAc-diphospho-di-trans,poly-cis-dolichol + a di-trans,poly-cis-dolichyl beta-D-glucosyl phosphate = an alpha-D-Glc-(1->3)-alpha-D-Glc-(1->3)-alpha-D-Man-(1->2)-alpha-D-Man-(1->2)-alpha-D-Man-(1->3)-[alpha-D-Man-(1->2)-alpha-D-Man-(1->3)-[alpha-D-Man-(1->2)-alpha-D-Man-(1->6)]-alpha-D-Man-(1->6)]-beta-D-Man-(1->4)-beta-D-GlcNAc-(1->4)-alpha-D-GlcNAc-diphospho-di-trans,poly-cis-dolichol + a di-trans,poly-cis-dolichyl phosphate + H(+) [RHEA:31307]
Member: ditrans,polycis-polyprenyl diphosphate synthase [(2E,6E)-farnesyl diphosphate specific] (EC 2.5.1.87). Genes: DM01DRAFT_1337726 (A0A1X2GDM0)
  n isopentenyl diphosphate + (2E,6E)-farnesyl diphosphate = a di-trans,poly-cis-polyprenyl diphosphate + n diphosphate [RHEA:53008]
Member: dolichyl-phosphate-mannose--protein mannosyltransferase (EC 2.4.1.109). Genes: DM01DRAFT_1338516 (A0A1X2GA39)
  a di-trans,poly-cis-dolichyl beta-D-mannosyl phosphate + L-threonyl-[protein] = 3-O-(alpha-D-mannosyl)-L-threonyl-[protein] + a di-trans,poly-cis-dolichyl phosphate + H(+) [RHEA:53396]
  a di-trans,poly-cis-dolichyl beta-D-mannosyl phosphate + L-seryl-[protein] = 3-O-(alpha-D-mannosyl)-L-seryl-[protein] + a di-trans,poly-cis-dolichyl phosphate + H(+) [RHEA:17377]
Other members. Genes: DM01DRAFT_1385425 (A0A1X2GA88), DM01DRAFT_1261873 (A0A1X2GFW5), DM01DRAFT_1391354 (A0A1X2GFY1), DM01DRAFT_1335613 (A0A1X2GI86), DM01DRAFT_361211 (A0A1X2GJM2), DM01DRAFT_258458 (A0A1X2GKG4), DM01DRAFT_1333745 (A0A1X2GNS1), DM01DRAFT_1333422 (A0A1X2GQ00), DM01DRAFT_1381269 (A0A1X2GRG9), DM01DRAFT_1332394 (A0A1X2GUX1), DM01DRAFT_1331416 (A0A1X2GV79), DM01DRAFT_1330684 (A0A1X2GWZ0)
